Organism: Modestobacter caceresii. Proteins placed by automatic annotation (unreviewed entries).

Sub-pathway: UMP from uracil
Step 1 of 1: uracil phosphoribosyltransferase (EC 2.4.2.9). Genes: IN07_09835 (A0A098YAS4)
  UMP + diphosphate = 5-phospho-alpha-D-ribose 1-diphosphate + uracil [RHEA:13017]

Pathway: UMP biosynthesis via salvage pathway (pyrimidine metabolism) in Modestobacter caceresii.
